Arginine and proline metabolism in Schwartzia succinivorans DSM 10502
Subsystem of AGORA2 Schwartzia succinivorans DSM 10502, a genome-scale metabolic model of Schwartzia succinivorans DSM 10502, version 2.01. It holds 19 reactions and 20 genes.

1. 5-deoxyadenosine nuclosidase
   5-Deoxyadenosine + H2O → 5-deoxyribose + Adenine  (cytosol)

2. acetylornithine transaminase, EC 2.6.1.11
   N(2)-acetyl-L-ornithine + 2-Oxoglutarate ⇌ 2-acetamido-5-oxopentanoate + L-glutamate  (cytosol)
   Genes: BUA83_RS05090 or BUA83_RS02690
   MetaNetX MNXR30610

3. glutamate 5-kinase, EC 2.7.2.11
   ATP + L-glutamate → ADP + L-Glutamate 5-phosphate  (cytosol)
   Genes: BUA83_RS10535
   MetaNetX MNXR32778

4. Glutamate-5-semialdehyde dehydrogenase, reversible, EC 1.2.1.41
   L-Glutamate 5-phosphate + H+ + NADPH ⇌ L-Glutamate 5-semialdehyde + NADP+ + phosphate  (cytosol)
   Genes: BUA83_RS10540
   MetaNetX MNXR2454

5. ornithine transacetylase, EC 2.3.1.35
   N(2)-acetyl-L-ornithine + L-glutamate ⇌ N-acetyl-L-glutamate(2-) + Ornithine  (cytosol)
   Genes: BUA83_RS02680
   MetaNetX MNXR32051

6. acetylglutamate kinase, EC 2.7.2.8
   N-acetyl-L-glutamate(2-) + ATP → N-acetyl-L-gamma-glutamyl phosphate(3-) + ADP  (cytosol)
   Genes: BUA83_RS02685
   MetaNetX MNXR382

7. Adenosylmethionine Decarboxylase, EC 4.1.1.50
   S-Adenosyl-L-methionine + H+ → S-Adenosylmethioninamine + CO2  (cytosol)
   Genes: BUA83_RS04840
   Rhea 15984; KEGG R00178; MetaNetX MNXR95455

8. allophanate hydrolase, EC 3.5.1.54
   Allophanate + H2O + 3 H+ → 2 CO2 + 2 Ammonium  (cytosol)
   Genes: BUA83_RS11980 and BUA83_RS11985
   MetaNetX MNXR81667

9. amidase, EC 3.5.1.4
   4-Guanidinobutanamide + H2O → 4-Guanidinobutanoate + Ammonium  (cytosol)
   Genes: BUA83_RS00135
   MetaNetX MNXR81677

10. amidase, EC 3.5.1.4
   H2O + 2-Phenylacetamide → Ammonium + phenylacetate  (cytosol)
   Genes: BUA83_RS00135
   MetaNetX MNXR81678

11. amidase, EC 3.5.1.4
   Acetamide + H2O → Acetate + Ammonium  (cytosol)
   Genes: BUA83_RS00135
   MetaNetX MNXR81680

12. amidase, EC 3.5.1.4
   Acrylamide + H2O → acrylate + Ammonium  (cytosol)
   Genes: BUA83_RS00135
   MetaNetX MNXR81681

13. arginine decarboxylase, EC 4.1.1.19
   L-arginine + H+ → agmatinium(2+) + CO2  (cytosol)
   Genes: BUA83_RS04845 or BUA83_RS01230 or BUA83_RS01255
   MetaNetX MNXR778

14. agmatinase, EC 3.5.3.11
   agmatinium(2+) + H2O → Putrescine + Urea  (cytosol)
   Genes: BUA83_RS04855
   MetaNetX MNXR558

15. L-Erythro-4-Hydroxyglutamate:2-Oxoglutarate Aminotransferase, EC 2.6.1.1
   2-Oxoglutarate + erythro-4-hydroxy-L-glutamate(1-) → 4-hydroxy-2-oxoglutarate(2-) + L-glutamate  (cytosol)
   Genes: BUA83_RS11465 or BUA83_RS06615 or BUA83_RS10945
   MetaNetX MNXR33771

16. methylthioadenosine nucleosidase, EC 3.2.2.16
   5-Methylthioadenosine + H2O → 5-Methylthio-D-ribose + Adenine  (cytosol)
   Genes: BUA83_RS08635 and BUA83_RS08635
   MetaNetX MNXR3638

17. 5-Methylthioribose-1-Phosphate Isomerase, EC 5.3.1.23
   5-Methylthio-5-deoxy-D-ribose 1-phosphate ⇌ 5-Methylthio-5-deoxy-D-ribulose 1-phosphate  (cytosol)
   Genes: BUA83_RS04695
   Rhea 19992; KEGG R04420; MetaNetX MNXR101759

18. L-ProlineNADP+ 5-oxidoreductase, EC 1.5.1.2
   NADP+ + L-proline ⇌ 1-Pyrroline-5-carboxylate + 2 H+ + NADPH  (cytosol)
   Genes: BUA83_RS03800
   MetaNetX MNXR7299

19. L-ProlineNAD+ 5-Oxidoreductase, EC 1.5.1.2, 1.5.99.8
   NAD+ + L-proline → 1-Pyrroline-5-carboxylate + 2 H+ + NADH  (cytosol)
   Genes: BUA83_RS03800
   Rhea 14108; KEGG R01248; MetaNetX MNXR102303

Genes: BUA83_RS02685, BUA83_RS05090, BUA83_RS02690, BUA83_RS04840, BUA83_RS04855, BUA83_RS11980, BUA83_RS11985, BUA83_RS00135, BUA83_RS04845, BUA83_RS01230, BUA83_RS01255, BUA83_RS11465, BUA83_RS06615, BUA83_RS10945, BUA83_RS10540, BUA83_RS10535, BUA83_RS08635, BUA83_RS04695, BUA83_RS02680, BUA83_RS03800